Folate polyglutamylation II

Organism: Nelumbo nucifera
Source: Plant Reactome R-NNU-1119484; GO: tetrahydrofolylpolyglutamate biosynthetic process (GO:0046901)

Inferred computationally, by protein orthology, from the curated rice pathway; names of forms and residue numbers follow that pathway's proteins.

Part of: Cofactor biosyntheses

Steps in order:

Step 1. Folatepolyglutamate(n)
Inputs: a folylpolyglutamate(n+1)
Outputs: L-Glu + a folylpolyglutamate(n)
Compartment: cytosol
Enzyme or catalyst: Homologues of gamma-glutamyl hydrolase precursor (LOC_OS05G44130.1), gamma-glutamyl-peptidase activity (EC 3.4.19.9)
Where:
  L-Glu = L-glutamate(1-)
  Homologues of gamma-glutamyl hydrolase precursor (LOC_OS05G44130.1) = any of NNU_25700-RA, NNU_16156-RA
Followed by: step 2

Step 2. a folylpolyglutamate(n)+L-glutamate+ATP->a folylpolyglutamate(n+1)+phosphate+ADP
Inputs: a folylpolyglutamate(n) + L-Glu + ATP
Outputs: a folylpolyglutamate(n+1) + Pi + ADP
Compartment: cytosol
Enzyme or catalyst: Tetrahydrofolate synthase., tetrahydrofolylpolyglutamate synthase activity (EC 6.3.2.17)
Where:
  Tetrahydrofolate synthase. = any of NNU_18691-RA, NNU_17270-RA
Followed by: step 1

Participating genes (4): NNU_16156-RA, NNU_17270-RA, NNU_18691-RA, NNU_25700-RA